Malonyl-CoA biosynthesis in Bordetella pertussis Tohama I

Class: Lipid metabolism. Proteins placed by automatic annotation (unreviewed entries).

Sub-pathway: malonyl-CoA from acetyl-CoA
Step 1 of 1: biotin carboxylase (EC 6.3.4.14). Genes: fabG (BP2996, Q7VUS9), accC (BP0889, Q7VZL2)
  N(6)-biotinyl-L-lysyl-[protein] + hydrogencarbonate + ATP = N(6)-carboxybiotinyl-L-lysyl-[protein] + ADP + phosphate + H(+) [RHEA:13501]
Step 1 of 1: acetyl-CoA carboxytransferase (EC 2.1.3.15). Genes: accD (BP3591, Q7VTE9)
  N(6)-carboxybiotinyl-L-lysyl-[protein] + acetyl-CoA = N(6)-biotinyl-L-lysyl-[protein] + malonyl-CoA [RHEA:54728]
